MapMan bin: RNA biosynthesis > DNA-dependent RNA polymerase (Pol) complexes > Pol I-V shared regulatory components > subunit 7
Species: Hordeum vulgare
Database: MapMan bin assignment (PLAZA 5.0)
Identifier: 15.1.6.5
Parent bin: RNA biosynthesis > DNA-dependent RNA polymerase (Pol) complexes > Pol I-V shared regulatory components

Genes assigned to this bin (2):
- Horvu_MOREX_1H01G152200
- Horvu_MOREX_1H01G391000
